Organism: Corallococcus sicarius. Proteins placed by automatic annotation (unreviewed entries).

Sub-pathway: spermidine from putrescine
Step 1 of 1: spermidine synthase (EC 2.5.1.16). Genes: speE (D7X12_39420, A0A3A8MQA3), speE (D7X12_07365, A0A3A8NX26)
  S-adenosyl 3-(methylsulfanyl)propylamine + putrescine = S-methyl-5'-thioadenosine + spermidine + H(+) [RHEA:12721]

Pathway: spermidine biosynthesis (amine and polyamine biosynthesis) in Corallococcus sicarius.
